Path2Models BMID000000141755: Vitamin B6 metabolism
Organism: Vanderwaltozyma polyspora (strain ATCC 22028 / DSM 70294)
14 reactions and 8 genes.
The model assigns no subsystems; reactions are grouped by the KEGG pathway of their KEGG reaction, so a group may be only a fragment of its pathway. Arrows are two-way because the pipeline did not curate directions.

- H2O + pyridoxamine 5'-phosphate(1-) + dioxygen <-> NH4(+) + pyridoxal 5'-phosphate + hydrogen peroxide in the intracellular. Pyridoxamine-5'-phosphate:oxygen oxidoreductase (deaminating) (EC 1.4.3.5), encoded by PDX3. KEGG R00277.
- H2O + dioxygen + pyridoxaminium(1+) <-> NH4(+) + hydrogen peroxide + pyridoxal in the intracellular. Pyridoxamine:oxygen oxidoreductase (deaminating) (EC 1.4.3.5), encoded by PDX3. KEGG R01710.
- H(+) + pyridoxal 5'-phosphate + ADP <-> ATP + pyridoxal in the intracellular. ATP:pyridoxal 5'-phosphotransferase (EC 2.7.1.35), encoded by BUD17 or BUD16. KEGG R00174.
- H(+) + pyridoxal + NADPH <-> pyridoxine + NADP(+) in the intracellular. Pyridoxine:NADP+ 4-oxidoreductase (EC 1.1.1.65), encoded by Kpol_1039p78 or PDX3. KEGG R01708.
- H(+) + pyridoxine 5'-phosphate(2-) + ADP <-> ATP + pyridoxine in the intracellular. ATP:pyridoxine 5'-phosphotransferase (EC 2.7.1.-, 2.7.1.35), encoded by BUD17 or BUD16. KEGG R01909.
- dioxygen + pyridoxine <-> hydrogen peroxide + pyridoxal in the intracellular. Pyridoxine:oxygen oxidoreductase (deaminating) (EC 1.1.3.12, 1.4.3.5), encoded by PDX3 or Kpol_1039p78. KEGG R01711.
- pyridoxal + phosphate <-> pyridoxal 5'-phosphate + H2O in the intracellular. pyridoxal-5'-phosphate phosphohydrolase (EC 3.1.3.74), encoded by BUD17 or BUD16. KEGG R00173.
- H(+) + pyridoxal 5'-phosphate + 3 H2O + L-glutamate + phosphate <-> D-ribulose 5-phosphate(2-) + L-glutamine zwitterion + D-glyceraldehyde 3-phosphate in the intracellular. Pyridoxal 5-phosphate synthase (EC 4.3.3.6), encoded by SNO1 or SNZ1. KEGG R07456.
- dioxygen + pyridoxine 5'-phosphate(2-) <-> pyridoxal 5'-phosphate + hydrogen peroxide in the intracellular. Pyridoxine 5-phosphate:oxygen oxidoreductase (EC 1.4.3.5), encoded by PDX3. KEGG R00278.
- H2O + pyridoxine 5'-phosphate(2-) <-> pyridoxine + phosphate in the intracellular. pyridoxine-5'-phosphate phosphohydrolase (EC 3.1.3.74), encoded by BUD17 or BUD16. KEGG R01911.
- H(+) + pyridoxamine 5'-phosphate(1-) + ADP <-> ATP + pyridoxaminium(1+) in the intracellular. ATP:pyridoxal 5'-phosphotransferase (EC 2.7.1.35), encoded by BUD17 or BUD16. KEGG R02493.
- H2O + pyridoxamine 5'-phosphate(1-) <-> pyridoxaminium(1+) + phosphate in the intracellular. pyridoxamine-5'-phosphate phosphohydrolase (EC 3.1.3.74), encoded by BUD17 or BUD16. KEGG R02494.
- H2O + 4-(phosphonooxy)-L-threonine <-> 4-hydroxy-L-threonine + phosphate in the intracellular. O-Phospho-4-hydroxy-L-threonine phospho-lyase (adding water) (EC 4.2.3.1), encoded by THR4. KEGG R05086.
- 2-oxoglutarate + 4-(phosphonooxy)-L-threonine <-> (R)-3-hydroxy-2-oxo-4-(phosphonatoooxy)butanoate + L-glutamate in the intracellular. O-Phospho-4-hydroxy-L-threonine:2-oxoglutarate aminotransferase (EC 2.6.1.52), encoded by SER1. KEGG R05085.